Organism: Pontivivens insulae. Proteins placed by automatic annotation (unreviewed entries).

Member: phosphogluconate dehydratase (EC 4.2.1.12). Genes: edd (POI8812_01880, A0A2R8ABY6)
  6-phospho-D-gluconate = 2-dehydro-3-deoxy-6-phospho-D-gluconate + H2O [RHEA:17277]

Pathway: Entner-Doudoroff pathway (carbohydrate metabolism) in Pontivivens insulae.
